Protein biosynthesis > cytosolic ribosome > small subunit (SSU) > SSU processome > Rrp9/YAO1 assembly factor
Ostreococcus lucimarinus, MapMan bin assignment (Mercator4 X4, Ensembl Plants 39)

Identifier: 17.1.2.2.1
Parent bin: Protein biosynthesis > cytosolic ribosome > small subunit (SSU) > SSU processome

Genes assigned to this bin (1):
- OSTLU_3069 (hypothetical protein)
